Pathway: Anthocyanin biosynthesis - Lactuca sativa (garden lettuce)
KEGG pathway lsv00942
Organism: Lactuca sativa (garden lettuce) (Eukaryotes > Plants > Eudicots > Daisy family)
The steps and any description are KEGG's general ones. This genome's genes are matched to them by orthology.
Class: Metabolism > Biosynthesis of other secondary metabolites

[Reactions]
* Pelargonidin => Pelargonidin 3-O-glucoside. Pelargonidin + UDP-glucose <=> Pelargonidin 3-O-glucoside + UDP (R06534, EC 2.4.1.115). Catalysed by anthocyanidin 3-O-glucosyltransferase: LOC111894781 (111894781), LOC111884088 (111884088).
* Cyanidin => Cyanidin 3-O-glucoside. Cyanidin + UDP-glucose <=> Cyanidin 3-O-glucoside + UDP (R06535, EC 2.4.1.115). Catalysed by anthocyanidin 3-O-glucosyltransferase: LOC111894781, LOC111884088.
* Delphinidin => Delphinidin 3-O-glucoside. Delphinidin + UDP-glucose <=> Delphinidin 3-O-glucoside + UDP (R06536, EC 2.4.1.115). Catalysed by anthocyanidin 3-O-glucosyltransferase: LOC111894781, LOC111884088.
